D-ribose degradation in Euhalothece natronophila Z-M001

Class: Carbohydrate metabolism. Proteins placed by automatic annotation (unreviewed entries).

Sub-pathway: D-ribose 5-phosphate from beta-D-ribopyranose
Step 2 of 2: ribokinase (EC 2.7.1.15). Genes: rbsK (FRE64_02255, A0A5B8NI40)
  D-ribose + ATP = D-ribose 5-phosphate + ADP + H(+) [RHEA:13697]
